IMP biosynthesis via de novo pathway in Nippostrongylus brasiliensis

Class: Purine metabolism. Proteins placed by automatic annotation (unreviewed entries).

Sub-pathway: N(1)-(5-phospho-D-ribosyl)glycinamide from 5-phospho-alpha-D-ribose 1-diphosphate
Step 1 of 2: amidophosphoribosyltransferase (EC 2.4.2.14). Genes: NBR_LOCUS16537 (A0A0N4YI21)
  5-phospho-beta-D-ribosylamine + L-glutamate + diphosphate = 5-phospho-alpha-D-ribose 1-diphosphate + L-glutamine + H2O [RHEA:14905]

Not placed at a step:
Other members. Genes: NBR_LOCUS2907 (A0A0N4XK54), NBR_LOCUS3742 (A0A0N4XMI9), NBR_LOCUS18868 (A0A0N4YNQ3), NBR_LOCUS22523 (A0A0N4YZ50), NBR_LOCUS16522 (A0A158R2Q1)
